Protoporphyrin-IX biosynthesis in Peribacillus asahii

Class: Porphyrin-containing compound metabolism. Proteins placed by automatic annotation (unreviewed entries).

Sub-pathway: 5-aminolevulinate from L-glutamyl-tRNA(Glu)
Step 1 of 2: glutamyl-tRNA reductase (EC 1.2.1.70). Genes: hemA (D1953_08525, A0A398BFJ1)
  (S)-4-amino-5-oxopentanoate + tRNA(Glu) + NADP(+) = L-glutamyl-tRNA(Glu) + NADPH + H(+) [RHEA:12344]
Step 2 of 2: glutamate-1-semialdehyde 2,1-aminomutase (EC 5.4.3.8). Genes: hemL (D1953_19485, A0A398B1U1), hemL (D1953_08500, A0A398BA65)
  (S)-4-amino-5-oxopentanoate = 5-aminolevulinate [RHEA:14265]

Sub-pathway: coproporphyrinogen-III from 5-aminolevulinate
Step 1 of 4: porphobilinogen synthase (EC 4.2.1.24). Genes: D1953_08505 (A0A398B913)
  2 5-aminolevulinate = porphobilinogen + 2 H2O + H(+) [RHEA:24064]
Step 3 of 4: uroporphyrinogen-III synthase (EC 4.2.1.75). Genes: D1953_08510 (A0A398BFN4)
  hydroxymethylbilane = uroporphyrinogen III + H2O [RHEA:18965]
Step 4 of 4: uroporphyrinogen decarboxylase (EC 4.1.1.37). Genes: hemE (D1953_10395, A0A398BF39)
  uroporphyrinogen III + 4 H(+) = coproporphyrinogen III + 4 CO2 [RHEA:19865]
